Glyoxylate cycle in Amycolatopsis alkalitolerans

Class: Carbohydrate metabolism. Proteins placed by automatic annotation (unreviewed entries).

Sub-pathway: (S)-malate from isocitrate
Step 2 of 2: malate synthase (EC 2.3.3.9). Genes: aceB (FG385_25005, A0A5C4LWD5), FG385_21695 (A0A5C4LXL7)
  glyoxylate + acetyl-CoA + H2O = (S)-malate + CoA + H(+) [RHEA:18181]
